Organism: Chenopodium quinoa
Source: MapMan bin assignment (PLAZA 5.0)

Genes assigned to this bin (4):
LOC110714354, AUR62022868, LOC110725065, AUR62012236

MapMan bin: Protein modification > phosphorylation > TKL protein kinase superfamily > MLK protein kinase families > protein kinase (MLK-I)
Identifier: 18.4.1.31.1
Parent bin: Protein modification > phosphorylation > TKL protein kinase superfamily > MLK protein kinase families
